Pyridoxal 5'-phosphate salvage in Streptomyces monashensis

Class: Cofactor metabolism. Proteins placed by automatic annotation (unreviewed entries).

Sub-pathway: pyridoxal 5'-phosphate from pyridoxine 5'-phosphate
Step 1 of 1: pyridoxal 5'-phosphate synthase (EC 1.4.3.5). Genes: pdxH (BIV23_19195, A0A1S2QCV2)
  pyridoxine 5'-phosphate + O2 = pyridoxal 5'-phosphate + H2O2 [RHEA:15149]
  pyridoxamine 5'-phosphate + O2 + H2O = pyridoxal 5'-phosphate + H2O2 + NH4(+) [RHEA:15817]
